One subsystem of EMBL GEMs Riemerella columbipharyngis DSM 24015, a genome-scale metabolic model of Riemerella columbipharyngis DSM 24015: 3 reactions and 4 genes.
The model file names no subsystems; reactions are grouped by the subsystem or pathway that their identifiers have in BiGG, VMH, KEGG or MetaCyc, so a group may be only a fragment of its pathway.

- FMN + H2O -> Phosphate + Riboflavin in the cytosol. ACP1 FMN (EC 3.1.3.2), encoded by WP_092736515.1.
- GTP + 3 H2O -> Formate + 2 H+ + Diphosphate + 2 5 Diamino 6 hydroxy 4 5 phosphoribosylamino pyrimidine in the cytosol. GTP cyclohydrolase II, encoded by WP_092736229.1 or WP_092736614.1.
- H+ + H2O + 2 5 Diamino 6 hydroxy 4 5 phosphoribosylamino pyrimidine -> 5-Amino-6-(5'-phosphoribosylamino)uracil + Ammonium in the cytosol. Diaminohydroxyphosphoribosylaminopyrimidine deaminase, encoded by WP_092736134.1.

Subsystem: Riboflavin metabolism